Lipopolysaccharide biosynthesis in Oceanococcus atlanticus

Class: Bacterial outer membrane biogenesis. Proteins placed by automatic annotation (unreviewed entries).

Member: 3-deoxy-8-phosphooctulonate synthase (EC 2.5.1.55). Genes: kdsA (ATO7_08272, A0A1Y1SDG5)
  D-arabinose 5-phosphate + phosphoenolpyruvate + H2O = 3-deoxy-alpha-D-manno-2-octulosonate-8-phosphate + phosphate [RHEA:14053]
